L-methionine biosynthesis via salvage pathway in Paucilactobacillus oligofermentans DSM 15707 = LMG 22743

Class: Amino-acid biosynthesis. Proteins placed by automatic annotation (unreviewed entries).

Sub-pathway: S-methyl-5-thio-alpha-D-ribose 1-phosphate from S-methyl-5'-thioadenosine (hydrolase route)
Step 1 of 2: adenosylhomocysteine nucleosidase (EC 3.2.2.9). Genes: FC70_GL001409 (A0A0R1RHB3)
  5'-deoxyadenosine + H2O = 5-deoxy-D-ribose + adenine [RHEA:29859]
